Pathway: Ribosome biogenesis in eukaryotes - Leucobacter rhizosphaerae
KEGG pathway lrp03008
Organism: Leucobacter rhizosphaerae (Prokaryotes > Bacteria > Actinomycetota > Leucobacter)
Genes are placed on KEGG's reference pathway by orthology. The organism may not use every step.
Class: Genetic Information Processing > Translation

Ribosomes are the cellular factories responsible for making proteins. In eukaryotes, ribosome biogenesis involves the production and correct assembly of four rRNAs and about 80 ribosomal proteins. It requires hundreds of factors not present in the mature particle. In the absence of these proteins, ribosome biogenesis is stalled and cell growth is terminated even under optimal growth conditions. The primary pre-rRNA transcript is assembled into the 90S pre-ribosome, which contains both 40S and 60S assembly factors. Within this complex, the pre-rRNA is cleaved. pre-60S ribosomes are subjected to several sequential processing steps in the nucleoplasm involving numerous assembly intermediates before it is exported to the cytoplasm and matured into the 60S ribosomal subunit. The pre-40S ribosome is matured to the small ribosomal subunit in the cytoplasm by cleavage.

Genes
rnc (MUN76_01810): ribonuclease III [K03685; EC 3.1.26.3]
orn (MUN76_01540): oligoribonuclease [K13288; EC 3.1.-.-]
